Organism: Populus trichocarpa
Source: MapMan bin assignment (PLAZA 5.0)

Component (2):
LOC18106927 LOC7491763

Component (1):
- LOC7470967 (uncharacterized LOC7470967)

MapMan bin: Chromatin organisation > DNA methylation > RNA-independent DNA methylation > BRAT1-BRP1 anti-silencing regulator complex
Identifier: 12.5.2.6
Parent bin: Chromatin organisation > DNA methylation > RNA-independent DNA methylation
Child terms with annotated genes: Chromatin organisation > DNA methylation > RNA-independent DNA methylation > BRAT1-BRP1 anti-silencing regulator complex > component BRAT1 (2); Chromatin organisation > DNA methylation > RNA-independent DNA methylation > BRAT1-BRP1 anti-silencing regulator complex > component BRP1 (1)
